L-tryptophan biosynthesis in Bacterioplanes sanyensis

Class: Amino-acid biosynthesis. Proteins placed by automatic annotation (unreviewed entries).

Sub-pathway: L-tryptophan from chorismate
Step 1 of 5: anthranilate synthase (EC 4.1.3.27). Genes: trpE (CHH28_07860, A0A222FHR3)
  chorismate + L-glutamine = anthranilate + pyruvate + L-glutamate + H(+) [RHEA:21732]
Step 2 of 5: anthranilate phosphoribosyltransferase (EC 2.4.2.18). Genes: trpD (CHH28_07870, A0A222FHQ7), trpD (CHH28_07975, A0A222FHT0)
  N-(5-phospho-beta-D-ribosyl)anthranilate + diphosphate = 5-phospho-alpha-D-ribose 1-diphosphate + anthranilate [RHEA:11768]
Step 3 of 5: phosphoribosylanthranilate isomerase (EC 5.3.1.24). Genes: trpF (CHH28_15085, A0A222FNW9)
  N-(5-phospho-beta-D-ribosyl)anthranilate = 1-(2-carboxyphenylamino)-1-deoxy-D-ribulose 5-phosphate [RHEA:21540]
Step 4 of 5: indole-3-glycerol-phosphate synthase (EC 4.1.1.48). Genes: trpC (CHH28_07875, A0A222FHY4), trpC (CHH28_07980, A0A222FI02)
  1-(2-carboxyphenylamino)-1-deoxy-D-ribulose 5-phosphate + H(+) = (1S,2R)-1-C-(indol-3-yl)glycerol 3-phosphate + CO2 + H2O [RHEA:23476]
Step 5 of 5: tryptophan synthase (EC 4.2.1.20). Genes: trpB (CHH28_15080, A0A222FML4), trpA (CHH28_15075, A0A222FNH0)
  (1S,2R)-1-C-(indol-3-yl)glycerol 3-phosphate + L-serine = D-glyceraldehyde 3-phosphate + L-tryptophan + H2O [RHEA:10532]
